One subsystem of AGORA2 Clostridium hathewayi 12489931, a genome-scale metabolic model of Clostridium hathewayi 12489931, version 2.01: 12 reactions and 36 genes.

1. 5aizc decarboxylase, EC 4.1.1.21
   5-amino-1-(5-phospho-D-ribosyl)imidazole-4-carboxylate + H+ → 5-amino-1-(5-phospho-D-ribosyl)imidazole + CO2  (cytosol)
   Genes: ((g.32467.CDS.925)) or ((g.32467.CDS.925))

2. Adenosine Deaminase, EC 3.5.4.4
   Adenosine + H2O + H+ → Inosine + Ammonium  (cytosol)
   Genes: g.32467.CDS.1483 or g.32467.CDS.2251

3. Purine-Nucleoside Phosphorylase (Inosine), EC 2.4.2.1, 2.4.2.15
   Inosine + phosphate ⇌ Hypoxanthine + alpha-D-Ribose 1-phosphate  (cytosol)
   Genes: g.32467.CDS.5684 or g.32467.CDS.1386 or g.32467.CDS.3493 or g.32467.CDS.1214 or g.32467.CDS.2172

4. Purine-Nucleoside Phosphorylase (Deoxyinosine), EC 2.4.2.1, 2.4.2.4
   Deoxyinosine + phosphate ⇌ 2-Deoxy-D-ribose 1-phosphate + Hypoxanthine  (cytosol)
   Genes: g.32467.CDS.5684 or g.32467.CDS.1386 or g.32467.CDS.3493 or g.32467.CDS.1214 or g.32467.CDS.2172

5. Purine-Nucleoside Phosphorylase (Deoxyadenosine), EC 2.4.2.1
   2-deoxyadenosine + phosphate ⇌ 2-Deoxy-D-ribose 1-phosphate + Adenine  (cytosol)
   Genes: g.32467.CDS.5684 or g.32467.CDS.1386 or g.32467.CDS.3493 or g.32467.CDS.1214 or g.32467.CDS.2172

6. Purine-Nucleoside Phosphorylase (Deoxyguanosine), EC 2.4.2.1, 2.4.2.4
   Deoxyguanosine + phosphate ⇌ 2-Deoxy-D-ribose 1-phosphate + Guanine  (cytosol)
   Genes: g.32467.CDS.2172 or g.32467.CDS.1214 or g.32467.CDS.5684 or g.32467.CDS.3493 or g.32467.CDS.1386

7. Guanine Deaminase, EC 3.5.4.3
   Guanine + H2O + H+ → Ammonium + Xanthine  (cytosol)
   Genes: ((g.32467.CDS.3321 or g.32467.CDS.2044 or g.32467.CDS.3783)) or ((g.32467.CDS.2251 or g.32467.CDS.1483))

8. xanthine phosphoribosyltransferase, EC 2.4.2.22, 2.4.2.8
   5-Phospho-alpha-D-ribose 1-diphosphate + Xanthine → Diphosphate + Xanthosine 5-phosphate  (cytosol)
   Genes: ((g.32467.CDS.5260)) or ((g.32467.CDS.5592))

9. Xanthine:NAD+ Oxidoreductase, EC 1.17.1.4
   H2O + NAD+ + Xanthine → H+ + NADH + Urate  (cytosol)
   Genes: ((g.32467.CDS.5630)) or ((g.32467.CDS.1009 or g.32467.CDS.75 or g.32467.CDS.5066 or g.32467.CDS.3301 or g.32467.CDS.3737 or g.32467.CDS.196) and (g.32467.CDS.3594 or g.32467.CDS.878) and (g.32467.CDS.3468 or g.32467.CDS.844 or g.32467.CDS.5141 or g.32467.CDS.1023))

10. Purine-Nucleoside Phosphorylase (Guanosine), EC 2.4.2.1, 2.4.2.15
   Guanosine + phosphate ⇌ Guanine + alpha-D-Ribose 1-phosphate  (cytosol)
   Genes: g.32467.CDS.3493 or g.32467.CDS.1386 or g.32467.CDS.5684 or g.32467.CDS.2172 or g.32467.CDS.1214

11. adenosine hydrolase, EC 3.2.2.8
   Adenosine + H2O → Adenine + D-ribose  (cytosol)
   Genes: ((g.32467.CDS.2476 or g.32467.CDS.1159 or g.32467.CDS.2727 or g.32467.CDS.2175 or g.32467.CDS.1448 or g.32467.CDS.5178 or g.32467.CDS.1586 or g.32467.CDS.2188)) or ((g.32467.CDS.509))

12. 5-Nucleotidase (IMP), EC 3.1.3.5, 3.1.3.99
   H2O + IMP → Inosine + phosphate  (cytosol)
   Genes: g.32467.CDS.2779

Subsystem: Purine catabolism